# Ntrk2
Organism: Mus musculus (translated from human by orthology)
Modification: phosphorylation
Evidence: text mining, prediction, high-throughput screens or automatic expansion of pathway diagrams; not curated as such by hand; the effect may be indirect
Protein name: BDNF/NT-3 growth factors receptor

Proteins and sites reported downstream:
1. Adam17: Thr735 [Sparser; PMID 21411748]
2. Cdk5: Tyr15 [REACH, RLIMS-P, Sparser; PMID 17341134, 28316897]
3. Fyn: Tyr420 [REACH; PMID 26252487]
4. Grin2b: Tyr1472 [REACH; PMID 30547417]
5. Gsk3b: Ser9 [REACH; PMID 25942043]
6. Ptk2b: Tyr402 [Sparser; PMID 20156366]
7. Src: Tyr418 [REACH; PMID 26947127]; Tyr424 [REACH; PMID 26947127]